A KEGG organism pathway
Organism: Anoxybacillus flavithermus (Prokaryotes > Bacteria > Bacilli > Anoxybacillus)
Genes are placed on KEGG's reference pathway by orthology. The organism may not use every step.

[Reaction sequence 1 (genes listed for only part of it)]
1) Chorismate <=> Isochorismate (R01717, EC 5.4.4.2). Catalysed by menaquinone-specific isochorismate synthase: menF (Aflv_0380).
2) Isochorismate => 2-Succinyl-5-enolpyruvyl-6-hydroxy-3-cyclohexene-1-carboxylate. Isochorismate + 2-Oxoglutarate <=> 2-Succinyl-5-enolpyruvyl-6-hydroxy-3-cyclohexene-1-carboxylate + CO2 (R08165, EC 2.2.1.9). Catalysed by 2-succinyl-5-enolpyruvyl-6-hydroxy-3-cyclohexene-1-carboxylate synthase: menD (Aflv_0381).
3) 2-Succinyl-5-enolpyruvyl-6-hydroxy-3-cyclohexene-1-carboxylate => (1R,6R)-6-Hydroxy-2-succinylcyclohexa-2,4-diene-1-carboxylate. 2-Succinyl-5-enolpyruvyl-6-hydroxy-3-cyclohexene-1-carboxylate <=> (1R,6R)-6-Hydroxy-2-succinylcyclohexa-2,4-diene-1-carboxylate + Pyruvate (R08166, EC 4.2.99.20). Catalysed by 2-succinyl-6-hydroxy-2,4-cyclohexadiene-1-carboxylate synthase: Aflv_0382.
4) (1R,6R)-6-Hydroxy-2-succinylcyclohexa-2,4-diene-1-carboxylate => 2-Succinylbenzoate. 2-Succinylbenzoate + H2O <=> (1R,6R)-6-Hydroxy-2-succinylcyclohexa-2,4-diene-1-carboxylate (R04031, EC 4.2.1.113). Catalysed by o-succinylbenzoate synthase: menC (Aflv_1313).
5) 2-Succinylbenzoate => 2-Succinylbenzoyl-CoA. ATP + 2-Succinylbenzoate + CoA <=> AMP + Diphosphate + 2-Succinylbenzoyl-CoA (R04030, EC 6.2.1.26). Catalysed by o-succinylbenzoate---CoA ligase: menE (Aflv_0384).
6) 2-Succinylbenzoyl-CoA <=> 1,4-Dihydroxy-2-naphthoyl-CoA. 2-Succinylbenzoyl-CoA <=> 1,4-Dihydroxy-2-naphthoyl-CoA + H2O (R07263, EC 4.1.3.36). Catalysed by naphthoate synthase: menB (Aflv_0383).
7) 1,4-Dihydroxy-2-naphthoyl-CoA => 1,4-Dihydroxy-2-naphthoate. Reaction R07262. No gene is listed for this step.
8) 1,4-Dihydroxy-2-naphthoate + all-trans-Polyprenyl diphosphate => Demethylmenaquinol. all-trans-Polyprenyl diphosphate + 1,4-Dihydroxy-2-naphthoate <=> Demethylmenaquinol + Diphosphate + CO2 (R10757, EC 2.5.1.74). Catalysed by 1,4-dihydroxy-2-naphthoate polyprenyltransferase: menA (Aflv_0379).
9) Demethylmenaquinol => Menaquinol. Demethylmenaquinol + S-Adenosyl-L-methionine <=> Menaquinol + S-Adenosyl-L-homocysteine (R09736, EC 2.1.1.163). Catalysed by demethylmenaquinone methyltransferase / 2-methoxy-6-polyprenyl-1,4-benzoquinol methylase: menH (Aflv_1094).

[Further reactions]
- 2-Methoxy-6-all-trans-polyprenyl-1,4-benzoquinol => 5-Methoxy-2-methyl-3-(all-trans-polyprenyl)benzene-1,4-diol. S-Adenosyl-L-methionine + 2-Methoxy-6-all-trans-polyprenyl-1,4-benzoquinol <=> S-Adenosyl-L-homocysteine + 5-Methoxy-2-methyl-3-(all-trans-polyprenyl)benzene-1,4-diol (R09737, EC 2.1.1.201). Catalysed by demethylmenaquinone methyltransferase / 2-methoxy-6-polyprenyl-1,4-benzoquinol methylase: menH.
- 2-Polyprenyl-6-methoxy-1,4-benzoquinone + S-Adenosyl-L-methionine <=> 2-Polyprenyl-3-methyl-6-methoxy-1,4-benzoquinone + S-Adenosyl-L-homocysteine (R08774). Catalysed by demethylmenaquinone methyltransferase / 2-methoxy-6-polyprenyl-1,4-benzoquinol methylase: menH.

Name of this pathway: Ubiquinone and other terpenoid-quinone biosynthesis - Anoxybacillus flavithermus
KEGG pathway afl00130
Class: Metabolism > Metabolism of cofactors and vitamins
